Glyoxylate and dicarboxylate metabolism in Psychrobacter glaciei
Subsystem of Psychrobacter_glaciei_A18_bc62_testmultiplegenomes (TheMEMOLab/SalmonMicrobialGenomeAtlas_SMGA), a genome-scale metabolic model of Psychrobacter glaciei. It holds 6 reactions and 12 genes.
The model file names no subsystems; reactions are grouped by the subsystem or pathway that their identifiers have in BiGG, VMH, KEGG or MetaCyc, so a group may be only a fragment of its pathway.

- 2 H2O + O2 → 2 Hydrogen peroxide in the cytosol. hydrogen peroxide hydrogen peroxide oxidoreductase (EC 1.11.1.21, 1.11.1.6), encoded by Psychrobacter_glaciei_A18_bc62__testmultiplegenomes.RAST.CDS.1390 or (Psychrobacter_glaciei_A18_bc62__testmultiplegenomes.RAST.CDS.1950 or Psychrobacter_glaciei_A18_bc62__testmultiplegenomes.RAST.CDS.1949).
- Isocitrate → Succinate + Glyoxylate in the cytosol. isocitrate glyoxylate lyase succinate forming (EC 4.1.3.1), encoded by Psychrobacter_glaciei_A18_bc62__testmultiplegenomes.RAST.CDS.451 or Psychrobacter_glaciei_A18_bc62__testmultiplegenomes.RAST.CDS.452.
- H2O + 10-Formyltetrahydrofolate → H+ + Formate + 5,6,7,8-Tetrahydrofolate in the cytosol. 10 Formyltetrahydrofolate amidohydrolase (EC 3.5.1.10), encoded by Psychrobacter_glaciei_A18_bc62__testmultiplegenomes.RAST.CDS.297.
- NAD+ + Formate → CO2 + NADH in the cytosol. Formate NAD plus oxidoreductase (EC 1.17.1.9, 1.2.1.2), encoded by Psychrobacter_glaciei_A18_bc62__testmultiplegenomes.RAST.CDS.644.
- H2O + 2-Phosphoglycolate → Phosphate + Glycolate in the cytosol. 2 Phosphoglycolate phosphohydrolase (EC 3.1.3.18), encoded by Psychrobacter_glaciei_A18_bc62__testmultiplegenomes.RAST.CDS.2777 or Psychrobacter_glaciei_A18_bc62__testmultiplegenomes.RAST.CDS.2550 or Psychrobacter_glaciei_A18_bc62__testmultiplegenomes.RAST.CDS.2550 or Psychrobacter_glaciei_A18_bc62__testmultiplegenomes.RAST.CDS.2340.
- 2 H+ + 2-Oxoglutarate + L-Glutamine + 2 Reduced ferredoxin → 2 L-Glutamate + 2 Oxidized ferredoxin in the cytosol. L glutamate ferredoxin oxidoreductase transaminating (EC 1.4.7.1), encoded by Psychrobacter_glaciei_A18_bc62__testmultiplegenomes.RAST.CDS.1598 or Psychrobacter_glaciei_A18_bc62__testmultiplegenomes.RAST.CDS.1599.